Organism: Talaromyces islandicus. Proteins placed by automatic annotation (unreviewed entries).

Other members. Genes: PISL3812_00038 (A0A0U1LI55), xynB (PISL3812_00074, A0A0U1LI81), PISL3812_03780 (A0A0U1LTP9), PISL3812_04005 (A0A0U1LV64), PISL3812_03701 (A0A0U1LVK1), PISL3812_06439 (A0A0U1M1H0)

Pathway: xylan degradation (glycan degradation) in Talaromyces islandicus.
